Tyrosine, Tryptophan, and Phenylalanine Metabolism in Mucilaginibacter pineti 47C3B
Subsystem of EMBL GEMs Mucilaginibacter pineti 47C3B, a genome-scale metabolic model of Mucilaginibacter pineti 47C3B. It holds 17 reactions and 20 genes.
The model file names no subsystems; reactions are grouped by the subsystem or pathway that their identifiers have in BiGG, VMH, KEGG or MetaCyc, so a group may be only a fragment of its pathway.

- D-Erythrose 4-phosphate + H2O + Phosphoenolpyruvate -> 2-Dehydro-3-deoxy-D-arabino-heptonate 7-phosphate + Phosphate in the cytosol. 3-deoxy-D-arabino-heptulosonate 7-phosphate synthetase (EC 2.5.1.54), encoded by WP_091144314.1.
- 2-Dehydro-3-deoxy-D-arabino-heptonate 7-phosphate -> 3-Dehydroquinate + Phosphate in the cytosol. 3-dehydroquinate synthase (EC 4.2.3.4), encoded by WP_091144306.1 or WP_091156900.1.
- 3-Dehydroquinate -> 3-Dehydroshikimate + H2O in the cytosol. 3-dehydroquinate dehydratase, irreversible (EC 4.2.1.10), encoded by WP_091143233.1.
- 3-Dehydroshikimate + H+ + NADPH <-> NADP+ + Shikimate in the cytosol. Shikimate dehydrogenase (EC 1.1.1.282), encoded by WP_091156957.1.
- ATP + Shikimate -> ADP + H+ + Shikimate 5-phosphate in the cytosol. Shikimate kinase (EC 2.7.1.71), encoded by WP_091156900.1.
- Phosphoenolpyruvate + Shikimate 5-phosphate <-> 5-O-(1-Carboxyvinyl)-3-phosphoshikimate + Phosphate in the cytosol. 3-phosphoshikimate 1-carboxyvinyltransferase (EC 2.5.1.19), encoded by WP_091144318.1.
- 5-O-(1-Carboxyvinyl)-3-phosphoshikimate -> Chorismate + Phosphate in the cytosol. Chorismate synthase (EC 4.2.3.5), encoded by WP_091144322.1.
- Chorismate + L-Glutamine -> Anthranilate + L-Glutamate + H+ + Pyruvate in the cytosol. Anthranilate synthase (EC 4.1.3.27), encoded by WP_091146866.1 or WP_091151726.1 or (WP_091151724.1 and WP_091151726.1).
- Anthranilate + 5-Phospho-alpha-D-ribose 1-diphosphate -> Diphosphate + N-(5-Phospho-D-ribosyl)anthranilate in the cytosol. Anthranilate phosphoribosyltransferase (EC 2.4.2.18), encoded by WP_091146866.1 or WP_091151726.1.
- N-(5-Phospho-D-ribosyl)anthranilate -> 1-(2-Carboxyphenylamino)-1-deoxy-D-ribulose 5-phosphate in the cytosol. Phosphoribosylanthranilate isomerase (irreversible) (EC 5.3.1.24), encoded by WP_091146870.1.
- 1-(2-Carboxyphenylamino)-1-deoxy-D-ribulose 5-phosphate + H+ -> C'-(3-Indolyl)-glycerol 3-phosphate + CO2 + H2O in the cytosol. Indole-3-glycerol-phosphate synthase (EC 4.1.1.48), encoded by WP_091151722.1.
- C'-(3-Indolyl)-glycerol 3-phosphate + L-Serine -> Glyceraldehyde 3-phosphate + H2O + L-Tryptophan in the cytosol. Tryptophan synthase (indoleglycerol phosphate) (EC 4.2.1.20), encoded by WP_091147438.1.
- 2-Oxoglutarate + L-Phenylalanine <-> L-Glutamate + Phenylpyruvate in the cytosol. Phenylalanine transaminase (EC 2.6.1.9), encoded by WP_091144490.1 or WP_091147881.1 or WP_091148706.1 or WP_091153027.1 or WP_091157635.1.
- 2-Oxoglutarate + L-Tyrosine <-> 3-(4-Hydroxyphenyl)pyruvate + L-Glutamate in the cytosol. Tyrosine transaminase (EC 2.6.1.1, 2.6.1.5, 2.6.1.57), encoded by WP_091144490.1 or WP_091147881.1 or WP_091148706.1 or WP_091153027.1 or WP_091157635.1.
- Chorismate -> Prephenate in the cytosol. Chorismate mutase (EC 5.4.99.5), encoded by WP_091144314.1 or WP_091145057.1.
- H+ + Prephenate -> CO2 + H2O + Phenylpyruvate in the cytosol. Prephenate dehydratase (EC 4.2.1.91), encoded by WP_091145057.1.
- Indole + L-Serine -> H2O + L-Tryptophan in the cytosol. Tryptophan synthase (indole) (EC 4.2.1.20), encoded by WP_091146873.1.